Riboflavin biosynthesis in Thermosipho melanesiensis BI429

Class: Cofactor biosynthesis. Proteins placed by automatic annotation (unreviewed entries).

Sub-pathway: 2-hydroxy-3-oxobutyl phosphate from D-ribulose 5-phosphate
Step 1 of 1: 3,4-dihydroxy-2-butanone-4-phosphate synthase (EC 4.1.99.12); GTP cyclohydrolase II (EC 3.5.4.25). Genes: ribA (Tmel_0043, A6LJ21)
  D-ribulose 5-phosphate = (2S)-2-hydroxy-3-oxobutyl phosphate + formate + H(+) [RHEA:18457]
  GTP + 4 H2O = 2,5-diamino-6-hydroxy-4-(5-phosphoribosylamino)-pyrimidine + formate + 2 phosphate + 3 H(+) [RHEA:23704]

Sub-pathway: 5-amino-6-(D-ribitylamino)uracil from GTP
Step 2 of 4: diaminohydroxyphosphoribosylaminopyrimidine deaminase (EC 3.5.4.26); 5-amino-6-(5-phosphoribosylamino)uracil reductase (EC 1.1.1.193). Genes: Tmel_0045 (A6LJ23)
  2,5-diamino-6-hydroxy-4-(5-phosphoribosylamino)-pyrimidine + H2O + H(+) = 5-amino-6-(5-phospho-D-ribosylamino)uracil + NH4(+) [RHEA:21868]
  5-amino-6-(5-phospho-D-ribitylamino)uracil + NADP(+) = 5-amino-6-(5-phospho-D-ribosylamino)uracil + NADPH + H(+) [RHEA:17845]

Sub-pathway: riboflavin from 2-hydroxy-3-oxobutyl phosphate and 5-amino-6-(D-ribitylamino)uracil
Step 1 of 2: 6,7-dimethyl-8-ribityllumazine synthase (EC 2.5.1.78). Genes: ribH (Tmel_0042, A6LJ20)
  (2S)-2-hydroxy-3-oxobutyl phosphate + 5-amino-6-(D-ribitylamino)uracil = 6,7-dimethyl-8-(1-D-ribityl)lumazine + phosphate + 2 H2O + H(+) [RHEA:26152]
